Organism: Isoptericola variabilis 225. Proteins placed by automatic annotation (unreviewed entries).

Sub-pathway: CDP-diacylglycerol from sn-glycerol 3-phosphate
Step 3 of 3: phosphatidate cytidylyltransferase (EC 2.7.7.41). Genes: Isova_1203 (F6FRX1)
  a 1,2-diacyl-sn-glycero-3-phosphate + CTP + H(+) = a CDP-1,2-diacyl-sn-glycerol + diphosphate [RHEA:16229]

Pathway: CDP-diacylglycerol biosynthesis (phospholipid metabolism) in Isoptericola variabilis 225.
